Two-component system - Nocardioides baekrokdamisoli
KEGG pathway nbe02020
Organism: Nocardioides baekrokdamisoli (Prokaryotes > Bacteria > Actinomycetota > Nocardioides)
The steps and any description are KEGG's general ones. This genome's genes are matched to them by orthology.
Only part of this genome's gene assignments is listed here.
Class: Environmental Information Processing > Signal transduction

Two-component signal transduction systems enable bacteria to sense, respond, and adapt to changes in their environment or in their intracellular state. Each two-component system consists of a sensor protein-histidine kinase (HK) and a response regulator (RR). In the prototypical two-component pathway, the sensor HK phosphorylates its own conserved His residue in response to a signal(s) in the environment. Subsequently, the phosphoryl group of HK is transferred onto a specific Asp residue on the RR. The activated RR can then effect changes in cellular physiology, often by regulating gene expression. Two-component pathways thus often enable cells to sense and respond to stimuli by inducing changes in transcription.

Interactions and regulation (reference wiring, genes placed by orthology):
* Orthophosphate is linked to Back2_13280 [senX3] (relation type not given).
* Potassium cation activates Back2_08480 [kdpD].
* Back2_08480 [kdpD] activates Back2_08470 [kdpE] by phosphorylation.
* Back2_08470 [kdpE] induces expression of kdpA, kdpB and kdpC.
* desK activates desR by phosphorylation.
* mprB activates mprA by phosphorylation.

Genes:
* Back2_06800: malate dehydrogenase [K00027; EC 1.1.1.38]
* Back2_29050: cytochrome ubiquinol oxidase subunit I [K00425; EC 7.1.1.7]
* Back2_29060: cytochrome D ubiquinol oxidase subunit II [K00426; EC 7.1.1.7]
* fadI (Back2_02740): acetyl-CoA acetyltransferase [K00626; EC 2.3.1.9]
* Back2_04300: acetyl-CoA acetyltransferase [K00626; EC 2.3.1.9]
* atoB_1 (Back2_08540): acetyl-CoA acetyltransferase [K00626; EC 2.3.1.9]
* Back2_19120: acetyl-CoA acetyltransferase [K00626; EC 2.3.1.9]
* atoB_2 (Back2_27340): acetyl-CoA acetyltransferase [K00626; EC 2.3.1.9]
* Back2_27690: putative acetyl-CoA acetyltransferase FadA [K00626; EC 2.3.1.9]
* atoB_3 (Back2_27790): acetyl-CoA acetyltransferase [K00626; EC 2.3.1.9]
* Back2_27980: acetyl-CoA acetyltransferase [K00626; EC 2.3.1.9]
* glnD (Back2_24940): bifunctional uridylyltransferase/uridylyl-removing enzyme [K00990; EC 2.7.7.59]
* Back2_19280: hypothetical protein [K01179; EC 3.2.1.4]
* Back2_19300: hypothetical protein [K01179; EC 3.2.1.4]
* kdpA (Back2_08510): potassium-transporting ATPase potassium-binding subunit [K01546]
* kdpB (Back2_08500): potassium-transporting ATPase ATP-binding subunit [K01547; EC 7.2.2.6]
* kdpC (Back2_08490): potassium-transporting ATPase KdpC subunit [K01548]
* Back2_01420: CoA ester lyase [K01644; EC 4.1.3.34]
* citE_2 (Back2_15780): citrate lyase subunit beta [K01644; EC 4.1.3.34]
* glnA (Back2_00690): glutamine synthetase [K01915; EC 6.3.1.2]
* glnN (Back2_01020): glutamine synthetase [K01915; EC 6.3.1.2]
* Back2_29020: type I glutamate--ammonia ligase [K01915; EC 6.3.1.2]
* pstS_1 (Back2_12640): phosphate transport system substrate-binding protein [K02040]
* Back2_14400: phosphate transport system substrate-binding protein [K02040]
* pstS_2 (Back2_22590): phosphate transport system substrate-binding protein [K02040]
* Back2_01660: protein required for cytochrome oxidase assembly [K02259; EC 1.17.99.9]
* Back2_14920: type II secretion system protein E [K02283; EC 7.4.2.8]
* Back2_19860: hypothetical protein [K02283; EC 7.4.2.8]
* dnaA (Back2_16750): chromosomal replication initiator protein [K02313]
* Back2_14950: hypothetical protein [K02651]
* Back2_15000: hypothetical protein [K02651]
* Back2_10200: hypothetical protein [K07127; EC 3.5.2.17]
* Back2_27480: hypothetical protein [K07260; EC 3.4.17.14]
* Back2_08480: sensor histidine kinase [K07646; EC 2.7.13.3]
* mprB (Back2_19350): two-component sensor histidine kinase [K07653; EC 2.7.13.3]
* Back2_08470: DNA-binding response regulator [K07667]
* mprA (Back2_19360): two-component system, OmpR family, response regulator MprA [K07669]
* desR (Back2_28210): two-component system, NarL family, response regulator DesR [K07693]
* Back2_13280: two-component sensor histidine kinase [K07768; EC 2.7.13.3]
* desK (Back2_28220): histidine kinase [K07778; EC 2.7.13.3]
* Back2_16130: cyclic nucleotide-binding protein [K10914]
* Back2_19730: transcriptional regulator [K10914]
* Back2_27460: two-component sensor histidine kinase [K18351; EC 2.7.13.3]
* Back2_13690: hypothetical protein [K25307; EC 3.1.3.48]
